Carbon fixation pathways in prokaryotes in Trichinella spiralis
Subsystem of Path2Models BMID000000140484, a genome-scale metabolic model of Trichinella spiralis. It holds 27 reactions and 37 genes.
The model assigns no subsystems; reactions are grouped by the KEGG pathway of their KEGG reaction, so a group may be only a fragment of its pathway. Arrows are two-way because the pipeline did not curate directions.

reaction | equation | compartment | EC | gene rule | PMID
Succinate:CoA ligase (ADP-forming) | ADP + phosphate + succinyl-CoA(5-) <=> CoA + succinate(2-) + ATP | intracellular | 6.2.1.4, 6.2.1.5 | Tsp_03823 or Tsp_06006 | -
Succinate:(acceptor) oxidoreductase | H(+) + succinate(2-) + FAD <=> H(+) + FADH2 + fumarate(2-) | intracellular | 1.3.5.1, 1.3.99.1 | Tsp_00425 or Tsp_06231 or Tsp_06974 or Tsp_09576 | -
(S)-malate hydro-lyase (fumarate-forming) | H2O + fumarate(2-) <=> (S)-malate | intracellular | 4.2.1.2 | Tsp_02481 | -
(S)-malate:NAD+ oxidoreductase | H(+) + NADH(2-) + oxaloacetate <=> NAD(+) + (S)-malate | intracellular | 1.1.1.299, 1.1.1.37, 1.1.1.38 | Tsp_08379 | -
(S)-3-Hydroxybutanoyl-CoA:NAD+ oxidoreductase | H(+) + NADH(2-) + acetoacetyl-CoA(4-) <=> (S)-3-hydroxybutanoyl-CoA(4-) + NAD(+) | intracellular | 1.1.1.157, 1.1.1.211, 1.1.1.35 | Tsp_06158 | -
(S)-3-Hydroxybutanoyl-CoA hydro-lyase | H2O + crotonoyl-CoA(4-) <=> (S)-3-hydroxybutanoyl-CoA(4-) | intracellular | 4.2.1.-, 4.2.1.116, 4.2.1.17, 4.2.1.55 | Tsp_06325 or Tsp_09991 | -
5-methyltetrahydrofolate:NAD+ oxidoreductase | H(+) + NADH(2-) + (6R)-5,10-methylenetetrahydrofolate <=> 5-methyltetrahydrofolate(2-) + NAD(+) | intracellular | 1.5.1.20 | Tsp_08753 | -
isocitrate hydro-lyase (cis-aconitate-forming) | H2O + cis-aconitate(3-) <=> isocitrate(3-) | intracellular | 4.2.1.3 | Tsp_00252 | -
Isocitrate:NADP+ oxidoreductase (decarboxylating) | CO(2) + 2-oxoglutarate + NADPH <=> NADP(+) + isocitrate(3-) | intracellular | 1.1.1.42 | Tsp_06181 or Tsp_05617 or Tsp_10049 | -
3-oxopropanoate:NADP+ oxidoreductase (CoA-malonylating) | H(+) + malonyl-CoA(5-) + NADPH <=> CoA + 3-oxopropanoate + NADP(+) | intracellular | 1.2.1.-, 1.2.1.18, 1.2.1.75 | Tsp_04263 | -
5,10-methylenetetrahydrofolate:NADP+ oxidoreductase | (6R)-5,10-methylenetetrahydrofolate + NADP(+) <=> (6R)-5,10-methenyltetrahydrofolate + NADPH | intracellular | 1.5.1.5 | Tsp_00651 | -
5,10-Methenyltetrahydrofolate 5-hydrolase (decyclizing) | H2O + (6R)-5,10-methenyltetrahydrofolate <=> H(+) + 10-formyltetrahydrofolate(2-) | intracellular | 3.5.4.9, 6.3.4.3 | Tsp_00651 | -
Formate:tetrahydrofolate ligase (ADP-forming) | ATP + formate + (6S)-5,6,7,8-tetrahydrofolate <=> 10-formyltetrahydrofolate(2-) + ADP + phosphate | intracellular | 3.5.4.9, 6.3.4.3 | Tsp_00651 or Tsp_11763a or Tsp_12954a | -
citrate hydro-lyase (cis-aconitate-forming) | H2O + cis-aconitate(3-) <=> citrate | intracellular | 4.2.1.3, 4.2.1.4 | Tsp_00252 | -
acetyl-CoA:oxaloacetate C-acetyltransferase [(pro-S)-carboxymethyl-forming, ADP-phosphorylating] | CoA + citrate + ATP <=> acetyl-CoA(4-) + oxaloacetate + ADP + phosphate | intracellular | 2.3.3.8, 4.1.3.6 | Tsp_01728 or Tsp_04483 | -
Acetate:CoA ligase (AMP-forming) | diphosphate(3-) + AMP + acetyl-CoA(4-) <=> CoA + acetate + ATP | intracellular | 6.2.1.1 | Tsp_00588 | -
Acetyl-CoA:acetyl-CoA C-acetyltransferase | CoA + acetoacetyl-CoA(4-) <=> 2 acetyl-CoA(4-) | intracellular | 2.3.1.16, 2.3.1.9 | Tsp_06165 | -
Acetyl-CoA:carbon-dioxide ligase (ADP-forming) | H(+) + malonyl-CoA(5-) + ADP + phosphate <=> acetyl-CoA(4-) + ATP + bicarbonate | intracellular | 6.4.1.2 | Tsp_05000 | -
Pyruvate:carbon-dioxide ligase (ADP-forming) | pyruvate + ATP + bicarbonate <=> H(+) + oxaloacetate + ADP + phosphate | intracellular | 6.4.1.1 | Tsp_05969 | -
phosphate:oxaloacetate carboxy-lyase (adding phosphate;phosphoenolpyruvate-forming) | H(+) + oxaloacetate + phosphate <=> CO(2) + H2O + phosphoenolpyruvate | intracellular | 4.1.1.31 | Tsp_07989 | -
pyruvate:ferredoxin 2-oxidoreductase (CoA-acetylating) | H(+) + CO(2) + reduced ferredoxin + acetyl-CoA(4-) <=> CoA + oxidized ferredoxin + pyruvate | intracellular | 1.2.7.-, 1.2.7.1 | Tsp_03114 or Tsp_03154 or Tsp_08473 or Tsp_08643 | -
2-oxoglutarate:ferredoxin oxidoreductase (decarboxylating) | 2 H(+) + CO(2) + 2 reduced ferredoxin + succinyl-CoA(5-) <=> CoA + 2 oxidized ferredoxin + 2-oxoglutarate | intracellular | 1.2.7.3 | Tsp_03154 or Tsp_06701 or Tsp_07708 | -
ATP:pyruvate,water phosphotransferase | H2O + pyruvate + ATP <=> 2 H(+) + AMP + phosphoenolpyruvate + phosphate | intracellular | 2.7.9.2 | Tsp_08030 | -
Propanoyl-CoA:carbon-dioxide ligase (ADP-forming) | H(+) + (S)-methylmalonyl-CoA(5-) + ADP + phosphate <=> ATP + bicarbonate + propionyl-CoA(4-) | intracellular | 6.4.1.3 | Tsp_04174 | -
(R)-Methylmalonyl-CoA CoA-carbonylmutase | succinyl-CoA(5-) <=> (R)-methylmalonyl-CoA(5-) | intracellular | 5.4.99.2 | Tsp_06538 | -
Methylmalonyl-CoA epimerase | (R)-methylmalonyl-CoA(5-) <=> (S)-methylmalonyl-CoA(5-) | intracellular | 5.1.99.1 | Tsp_10014 | -
3-Hydroxypropionyl-CoA hydro-lyase | H2O + acryloyl-CoA(4-) <=> 3-hydroxypropanoyl-CoA(4-) | intracellular | 4.2.1.116, 4.2.1.17 | Tsp_06325 or Tsp_09991 | -

Genes: Tsp_00588, Tsp_03823, Tsp_06006, Tsp_01728, Tsp_04483, Tsp_02481, Tsp_00252, Tsp_08379, Tsp_05969, Tsp_06158, Tsp_06325, Tsp_09991, Tsp_06165, Tsp_06538, Tsp_10014, Tsp_04174, Tsp_06181, Tsp_05617, Tsp_10049, Tsp_05000, Tsp_04263, Tsp_08753, Tsp_00651, Tsp_11763a, Tsp_12954a, Tsp_03114, Tsp_03154, Tsp_08473, Tsp_08643, Tsp_07989, Tsp_08030, Tsp_06701, Tsp_07708, Tsp_00425, Tsp_06231, Tsp_06974, Tsp_09576